MapMan bin: Solute transport > carrier-mediated transport > OPT family > oligopeptide transporter (OPT)
Species: Selaginella moellendorffii
Database: MapMan bin assignment (PLAZA 5.0)
Identifier: 24.2.10.2
Parent bin: Solute transport > carrier-mediated transport > OPT family

Genes assigned to this bin (6):
- SMO137G0221
- SMO170G0052
- SMO238G0009
- SMO340G0123
- SMO358G0630
- SMO367G1148
